Organism: Solanum tuberosum
Source: MapMan bin assignment (Mercator4 v7, UniTato)

1 (3):
Soltu.DM.02G019350, Soltu.DM.05G008840, Soltu.DM.08G012940

Transcriptional regulator *(TDF1) (2):
Soltu.DM.03G008820, Soltu.DM.10G000860

3 (1):
Soltu.DM.10G000860

Transcriptional regulator *(MS1) (1):
Soltu.DM.04G004070

MapMan bin: Plant reproduction > gametogenesis > male gametophyt > tapetum development
Identifier: 28.1.1.9
Parent bin: Plant reproduction > gametogenesis > male gametophyt
Child terms with annotated genes: 28 > 1 > 1 > 9 > 1 (3); Plant reproduction > gametogenesis > male gametophyt > tapetum development > transcriptional regulator *(TDF1) (2); 28 > 1 > 1 > 9 > 3 (1); Plant reproduction > gametogenesis > male gametophyt > tapetum development > transcriptional regulator *(MS1) (1)
